EMBL GEMs Phaeodactylibacter xiamenensis KD52: Transport, Outer Membrane Porin
Organism: Phaeodactylibacter xiamenensis KD52
72 reactions and 4 genes.
The model file names no subsystems; reactions are grouped by the subsystem or pathway that their identifiers have in BiGG, VMH, KEGG or MetaCyc, so a group may be only a fragment of its pathway.

- L-alanine-D-glutamate-meso-2,6-diaminoheptanedioate [extracellular space] ⇌ L-alanine-D-glutamate-meso-2,6-diaminoheptanedioate [periplasm]. LalaDgluMdap (tripeptide) transport via diffusion (extracellular to periplasm), no gene assigned.
- L-alanine-D-glutamate-meso-2,6-diaminoheptanedioate-D-alanine [extracellular space] ⇌ L-alanine-D-glutamate-meso-2,6-diaminoheptanedioate-D-alanine [periplasm]. LalaDgluMdapDala (pentapeptide) transport via diffusion (extracellular to periplasm), no gene assigned.
- Acetate [extracellular space] ⇌ Acetate [periplasm]. Acetate transport via diffusion (extracellular to periplasm), encoded by WP_044224878.1 or WP_044225072.1.
- D-Alanyl-D-alanine [extracellular space] ⇌ D-Alanyl-D-alanine [periplasm]. D-alanyl-D-alanine (DalaDala) transport via diffusion (extracellular to periplasm), no gene assigned.
- N-Acetyl-D-glucosamine(anhydrous)N-Acetylmuramic acid [extracellular space] ⇌ N-Acetyl-D-glucosamine(anhydrous)N-Acetylmuramic acid [periplasm]. GlcNAc-anhMurNAc transport via diffusion (extracellular to periplasm), no gene assigned.
- L-Arabinose [extracellular space] ⇌ L-Arabinose [periplasm]. L-arabinose transport via diffusion (extracellular to periplasm), no gene assigned.
- L-Arginine [extracellular space] ⇌ L-Arginine [periplasm]. L-arginine transport via diffusion (extracellular to periplasm), no gene assigned.
- Arsenite [extracellular space] ⇌ Arsenite [periplasm]. Arsenite transport via diffusion (extracellular to periplasm), no gene assigned.
- L-Aspartate [extracellular space] ⇌ L-Aspartate [periplasm]. L-aspartate transport via diffusion (extracellular to periplasm), no gene assigned.
- Butanesulfonate [extracellular space] ⇌ Butanesulfonate [periplasm]. Butanesulfonate transport via diffusion (extracellular to periplasm), encoded by WP_044224878.1 or WP_044225072.1.
- Butyrate (n-C4:0) [extracellular space] ⇌ Butyrate (n-C4:0) [periplasm]. Butyrate transport via diffusion (extracellular to periplasm), encoded by WP_044224878.1 or WP_044225072.1.
- Calcium [extracellular space] ⇌ Calcium [periplasm]. Calcium (Ca+2) transport via diffusion (extracellular to periplasm) (EC 3.6.3.8), encoded by WP_044224878.1 or WP_044225072.1.
- Cadmium [extracellular space] ⇌ Cadmium [periplasm]. Cadmium (Cd+2) transport via diffusion (extracellular to periplasm), encoded by WP_044224878.1 or WP_044225072.1.
- Cys-Gly [extracellular space] ⇌ Cys-Gly [periplasm]. L-Cysteinylglycine transport via diffusion (extracellular to periplasm), no gene assigned.
- Choline [extracellular space] ⇌ Choline [periplasm]. Choline transport via diffusion (extracellular to periplasm), no gene assigned.
- Citrate [extracellular space] ⇌ Citrate [periplasm]. Citrate transport via diffusion (extracellular to periplasm), no gene assigned.
- Cellobiose [extracellular space] ⇌ Cellobiose [periplasm]. Cellobiose transport transport via diffusion extracellular to periplasm, encoded by WP_044226239.1.
- Cellobiose [periplasm] → Cellobiose [cytosol]. Cellobiose transport via permease, no gene assigned.
- Chloride [extracellular space] ⇌ Chloride [periplasm]. Chloride (Cl-1) transport via diffusion (extracellular to periplasm), encoded by WP_044224878.1 or WP_044225072.1.
- CO2 [extracellular space] ⇌ CO2 [periplasm]. CO2 transport via diffusion (extracellular to periplasm), encoded by WP_044224878.1 or WP_044225072.1.
- Co2+ [extracellular space] ⇌ Co2+ [periplasm]. Cobalt (Co+2) transport via diffusion (extracellular to periplasm), encoded by WP_044224878.1 or WP_044225072.1.
- Cu2+ [extracellular space] ⇌ Cu2+ [periplasm]. Copper (Cu+2) transport via diffusion (extracellular to periplasm), encoded by WP_044224878.1 or WP_044225072.1.
- D-Alanine [extracellular space] ⇌ D-Alanine [periplasm]. D-Alanine transport via diffusion (extracellular to periplasm), no gene assigned.
- D Arabinose [extracellular space] ⇌ D Arabinose [periplasm]. D-arabinose transport via diffusion (extracellular to periplasm), encoded by WP_044226239.1.
- Decanoate (n-C10:0) [extracellular space] ⇌ Decanoate (n-C10:0) [periplasm]. Decanoate transport via diffusion (extracellular to periplasm), no gene assigned.
- Ethanesulfonate [extracellular space] ⇌ Ethanesulfonate [periplasm]. Ethanesulfonate transport via diffusion (extracellular to periplasm), encoded by WP_044224878.1 or WP_044225072.1.
- Ethanol [extracellular space] ⇌ Ethanol [periplasm]. Ethanol transport via diffusion (extracellular to periplasm), encoded by WP_044224878.1 or WP_044225072.1.
- Fe2+ [extracellular space] ⇌ Fe2+ [periplasm]. Iron (II) transport via diffusion (extracellular to periplasm), encoded by WP_044224878.1 or WP_044225072.1.
- Formate [extracellular space] ⇌ Formate [periplasm]. Formate transport via diffusion (extracellular to periplasm), encoded by WP_044224878.1 or WP_044225072.1.
- L-Fucose [extracellular space] ⇌ L-Fucose [periplasm]. L-fucose transport via diffusion (extracellular to periplasm), no gene assigned.
- D-Glucose 1-phosphate [extracellular space] ⇌ D-Glucose 1-phosphate [periplasm]. D-glucose 1-phosphate transport via diffusion, no gene assigned.
- Alpha-D-Galactose 1-phosphate [extracellular space] ⇌ Alpha-D-Galactose 1-phosphate [periplasm]. D-galactose 1-phosphate transport via diffusion (extracellular to periplasm), no gene assigned.
- D-Galactose [extracellular space] ⇌ D-Galactose [periplasm]. D-galactose transport via diffusion (extracellular to periplasm), no gene assigned.
- D-Galacturonate [extracellular space] ⇌ D-Galacturonate [periplasm]. D-galacturonate transport via diffusion (extracellular to periplasm), encoded by WP_044224878.1 or WP_044225072.1.
- D-Glucuronate [extracellular space] ⇌ D-Glucuronate [periplasm]. D-glucuronat transport via diffusion (extracellular to periplasm), encoded by WP_044224878.1 or WP_044225072.1.
- Glycerol [extracellular space] ⇌ Glycerol [periplasm]. Glycerol transport via diffusion (extracellular to periplasm), encoded by WP_044224878.1 or WP_044225072.1.
- H2O [extracellular space] ⇌ H2O [periplasm]. H2O transport via diffusion (extracellular to periplasm), encoded by WP_044224878.1 or WP_044225072.1 or WP_044229220.1 (can also be spontaneous).
- Hydrogen sulfide [extracellular space] ⇌ Hydrogen sulfide [periplasm]. H2s transport via diffusion (extracellular to periplasm), no gene assigned.
- H2 [extracellular space] ⇌ H2 [periplasm]. Hydrogen transport via diffusion (extracellular to periplasm), encoded by WP_044224878.1 or WP_044225072.1.
- H+ [extracellular space] ⇌ H+ [periplasm]. Proton transport via diffusion (extracellular to periplasm), encoded by WP_044224878.1 or WP_044225072.1.
- Hypoxanthine [extracellular space] ⇌ Hypoxanthine [periplasm]. Hypoxanthine transport via diffusion (extracellular to periplasm), encoded by WP_044224878.1 or WP_044225072.1.
- L-Isoleucine [extracellular space] ⇌ L-Isoleucine [periplasm]. L-isoleucine transport via diffusion (extracellular to periplasm), encoded by WP_044224878.1 or WP_044225072.1.
- Myo-Inositol [extracellular space] ⇌ Myo-Inositol [periplasm]. Inositol transport via diffusion (extracellular to periplasm), no gene assigned.
- Isethionic acid [extracellular space] ⇌ Isethionic acid [periplasm]. Isethionate transport via diffusion (extracellular to periplasm), encoded by WP_044224878.1 or WP_044225072.1.
- Potassium [extracellular space] ⇌ Potassium [periplasm]. Potassium transport via diffusion (extracellular to periplasm), encoded by WP_044224878.1 or WP_044225072.1.
- L-Leucine [extracellular space] ⇌ L-Leucine [periplasm]. L-leucine transport via diffusion (extracellular to periplasm), encoded by WP_044224878.1 or WP_044225072.1.
- Methanol [extracellular space] ⇌ Methanol [periplasm]. Methanol transport via diffusion (extracellular to periplasm), encoded by WP_044224878.1 or WP_044225072.1.
- Magnesium [extracellular space] ⇌ Magnesium [periplasm]. Magnesium (Mg+2) transport via diffusion (extracellular to periplasm), encoded by WP_044224878.1 or WP_044225072.1.
- Mn2+ [extracellular space] ⇌ Mn2+ [periplasm]. Manganese (Mn+2) transport via diffusion (extracellular to periplasm), encoded by WP_044224878.1 or WP_044225072.1.
- Methanesulfonate [extracellular space] ⇌ Methanesulfonate [periplasm]. Methanesulfonate transport via diffusion (extracellular to periplasm), encoded by WP_044224878.1 or WP_044225072.1.
- Sodium [extracellular space] ⇌ Sodium [periplasm]. Sodium transport via diffusion (extracellular to periplasm), encoded by WP_044224878.1 or WP_044225072.1.
- Ammonium [extracellular space] ⇌ Ammonium [periplasm]. Ammonia transport via diffusion (extracellular to periplasm), encoded by WP_044224878.1 or WP_044225072.1 (can also be spontaneous).
- Nickel [extracellular space] ⇌ Nickel [periplasm]. Nickel transport via diffusion (extracellular to periplasm), encoded by WP_044224878.1 or WP_044225072.1.
- Nitrite [extracellular space] ⇌ Nitrite [periplasm]. Nitrite transport via diffusion (extracellular to periplasm), encoded by WP_044224878.1 or WP_044225072.1.
- Nitrate [extracellular space] ⇌ Nitrate [periplasm]. Nitrate transport via diffusion (extracellular to periplasm), encoded by WP_044224878.1 or WP_044225072.1.
- Octanoate (n-C8:0) [extracellular space] ⇌ Octanoate (n-C8:0) [periplasm]. Octanoate transport via diffusion (extracellular to periplasm), no gene assigned.
- Phosphate [extracellular space] ⇌ Phosphate [periplasm]. Phosphate transport via diffusion (extracellular to periplasm), encoded by WP_044224878.1 or WP_044225072.1.
- Propionate (n-C3:0) [extracellular space] ⇌ Propionate (n-C3:0) [periplasm]. Propionate transport via diffusion, encoded by WP_044224878.1 or WP_044225072.1.
- Pyruvate [extracellular space] ⇌ Pyruvate [periplasm]. Pyruvate transport via diffusion (extracellular to periplasm), encoded by WP_044224878.1 or WP_044225072.1.
- Raffinose [extracellular space] ⇌ Raffinose [periplasm]. Raffinose transport transport via diffusion extracellular to periplasm, encoded by WP_044226239.1.
- Sulfite [extracellular space] ⇌ Sulfite [periplasm]. Sulfite transport via diffusion (extracellular to periplasm), encoded by WP_044224878.1 or WP_044225072.1.
- Sulfate [extracellular space] ⇌ Sulfate [periplasm]. Sulfate transport via diffusion (extracellular to periplasm), encoded by WP_044224878.1 or WP_044225072.1.
- Succinate [extracellular space] ⇌ Succinate [periplasm]. Succinate transport via diffusion (extracellular to periplasm), no gene assigned.
- Sulfoacetate [extracellular space] ⇌ Sulfoacetate [periplasm]. Sulfoaceate transport via diffusion (extracellular to periplasm), encoded by WP_044224878.1 or WP_044225072.1.
- D-tartrate [extracellular space] ⇌ D-tartrate [periplasm]. D-tartrate transport via diffusion (extracellular to periplasm), no gene assigned.
- Taurine [extracellular space] ⇌ Taurine [periplasm]. Taurine transport via diffusion (extracellular to periplasm), encoded by WP_044224878.1 or WP_044225072.1.
- Trehalose [extracellular space] ⇌ Trehalose [periplasm]. Trehalose transport via diffusion (extracellular to periplasm), no gene assigned.
- Thiosulfate [extracellular space] ⇌ Thiosulfate [periplasm]. Thiosulfate transport via diffusion (extracellular to periplasm), encoded by WP_044224878.1 or WP_044225072.1.
- L-Valine [extracellular space] ⇌ L-Valine [periplasm]. L-valine transport via diffusion (extracellular to periplasm), encoded by WP_044224878.1 or WP_044225072.1.
- D-Xylose [extracellular space] ⇌ D-Xylose [periplasm]. D-xylose transport via diffusion (extracellular to periplasm), no gene assigned.
- L-Xylulose [extracellular space] ⇌ L-Xylulose [periplasm]. L-xylulose transport via diffusion (extracellular to periplasm), no gene assigned.
- Zinc [extracellular space] ⇌ Zinc [periplasm]. Zinc (Zn+2) transport via diffusion (extracellular to periplasm), encoded by WP_044224878.1 or WP_044225072.1.

Genes: WP_044224878.1, WP_044225072.1, WP_044226239.1, WP_044229220.1